Aromatic Compounds Degradation, Toluene Pathway in Marinobacterium georgiense DSM 11526
Subsystem of EMBL GEMs Marinobacterium georgiense DSM 11526, a genome-scale metabolic model of Marinobacterium georgiense DSM 11526. It holds 24 reactions and 10 genes.
The model file names no subsystems; reactions are grouped by the subsystem or pathway that their identifiers have in BiGG, VMH, KEGG or MetaCyc, so a group may be only a fragment of its pathway.

reaction | equation | compartment | EC | gene rule | PMID
CAT23DOX: Catechol 2 3 dioxygenase | O2 + Catechol -> 2-Hydroxymuconate semialdehyde | cytosol | 1.13.11.2 | WP_091828041.1 | -
HMSD: 2 Hydroxymuconate semialdehyde | H2O + NAD+ + 2-Hydroxymuconate semialdehyde -> 3 H+ + NADH + 2-Hydroxymuconate | cytosol | 1.2.1.85 | WP_091828231.1 | -
4OT: 4 oxalocrotonate tautomerase | 2-Hydroxymuconate <-> 4-oxalocrotonate | cytosol | 5.3.2.6 | WP_091825178.1 | -
4OD: 4 oxalocrotonate decarboxylase | H+ + 4-oxalocrotonate -> CO2 + 2-Oxopent-4-enoate | cytosol | - | - | -
HMSH: 2 hydroxymuconic semi aldehyde | H2O + 2-Hydroxymuconate semialdehyde -> Formate + 2 H+ + 2-Oxopent-4-enoate | cytosol | 3.7.1.9 | WP_091825728.1 | -
MXMO: Toluene monooxygenase  pWW0 | H+ + NADH + O2 + M-Xylene -> H2O + NAD+ + 3-methylbenzyl alcohol | cytosol | 1.14.13.- | - | -
3MBZALDH: Benzyl alcohol dehydrogenase | NAD+ + 3-methylbenzyl alcohol -> H+ + NADH + 3-Methylbenzaldehyde | cytosol | 1.1.1.90 | - | -
3MBZDH: Benzaldehyde dehydrogenase | H2O + NAD+ + 3-Methylbenzaldehyde -> 2 H+ + NADH + M-toluate | cytosol | 1.2.1.28, 1.2.1.3, 1.2.1.7 | WP_091828103.1 | -
MTOLDOX: Benzoate 1 2 dioxygenase | H+ + NADH + O2 + M-toluate -> NAD+ + 1,2-Dihydroxy-3-methylcyclohexa-3,5-dienecarboxylate | cytosol | 1.14.12.- | WP_091828226.1 and WP_091828227.1 | -
DH3MCHCDH: 1 2 dihydrodihydroxybenzoate dehydrogenase | NAD+ + 1,2-Dihydroxy-3-methylcyclohexa-3,5-dienecarboxylate -> CO2 + NADH + 3-Methylcatechol | cytosol | 1.3.1.- | WP_091828228.1 | -
3MCAT23DOX: Catechol 2 3 dioxygenase  m xylene | O2 + 3-Methylcatechol -> H+ + 2-Hydroxy-6-keto-2,4-heptadienoate | cytosol | 1.13.11.2 | WP_091828041.1 | -
HMSH3: 2 hydroxymuconic semi aldehyde  m xylene | H2O + 2-Hydroxy-6-keto-2,4-heptadienoate -> Acetate + H+ + 2-Oxopent-4-enoate | cytosol | 3.7.1.- | WP_091825728.1 | -
PXMO: Toluene monooxygenase  pWW0 | H+ + NADH + O2 + P-methyltoluene -> H2O + NAD+ + 4-methylbenzyl alcohol | cytosol | 1.14.13.- | - | -
4MBZALDH: Benzyl alcohol dehydrogenase | NAD+ + 4-methylbenzyl alcohol -> H+ + NADH + P-methylbenzaldehyde | cytosol | 1.1.1.90 | - | -
4MBZDH: Benzaldehyde dehydrogenase | H2O + NAD+ + P-methylbenzaldehyde -> 2 H+ + NADH + P-toluate | cytosol | 1.2.1.28, 1.2.1.3, 1.2.1.7 | WP_091828103.1 | -
PTOLDOX: Benzoate 1 2 dioxygenase | H+ + NADH + O2 + P-toluate -> NAD+ + Cis-1,2-Dihydroxy-4-methylcyclohexa-3,5-diene-1-carboxylate | cytosol | 1.14.12.- | WP_091828226.1 and WP_091828227.1 | -
DH4MCHCDH: 1 2 dihydrodihydroxybenzoate dehydrogenase | NAD+ + Cis-1,2-Dihydroxy-4-methylcyclohexa-3,5-diene-1-carboxylate -> CO2 + NADH + 4-Methylcatechol | cytosol | 1.3.1.67 | WP_091828228.1 | -
4MCAT23DOX: Catechol 2 3 dioxygenase | O2 + 4-Methylcatechol -> H+ + 2-Hydroxy-5-methyl-cis,cis-muconic semialdehyde | cytosol | 1.13.11.2 | WP_091828041.1 | -
HMSD2: 2 Hydroxymuconate semialdehyde | H2O + NAD+ + 2-Hydroxy-5-methyl-cis,cis-muconic semialdehyde -> 2 H+ + NADH + 2-Hydroxy-5-methyl-cis,cis-muconate | cytosol | 1.2.1.85 | WP_091828231.1 | -
4OT2: 4 oxalocrotonate tautomerase  pXylene | 2-Hydroxy-5-methyl-cis,cis-muconate <-> 2-oxo-5-methyl-cis-muconate | cytosol | 5.3.2.6 | WP_091825178.1 | -
4OD2: 4 oxalocrotonate decarboxylase p xylene | H+ + 2-oxo-5-methyl-cis-muconate -> CO2 + 2-Hydroxy-cis-hex-2,4-dienoate | cytosol | 4.1.1.77 | - | -
OP4ENH2: 2 oxopent 4 enoate hydratase p xylene | H2O + 2-Hydroxy-cis-hex-2,4-dienoate -> 4-Hydroxy-2-oxohexanoic acid | cytosol | 4.2.1.132 | WP_091828232.1 | -
HOPNTAL2: 4-hydroxy-2-oxopentanoate aldolase(p-xylene) | 4-Hydroxy-2-oxohexanoic acid -> Propanal + Pyruvate | cytosol | 4.1.3.43 | WP_091828145.1 | -
HMSH2: 2 hydroxymuconic semi aldehyde  p xylene | H2O + 2-Hydroxy-5-methyl-cis,cis-muconic semialdehyde -> Formate + H+ + 2-Hydroxy-cis-hex-2,4-dienoate | cytosol | 3.7.1.9 | WP_091825728.1 | -

Genes: WP_091828103.1, WP_091828041.1, WP_091825178.1, WP_091828228.1, WP_091828231.1, WP_091825728.1, WP_091828145.1, WP_091828226.1, WP_091828227.1, WP_091828232.1